DTDP-L-rhamnose biosynthesis in Halothiobacillus neapolitanus c2

Class: Carbohydrate biosynthesis. Proteins placed by automatic annotation (unreviewed entries).

Member: dTDP-4-dehydrorhamnose 3,5-epimerase (EC 5.1.3.13). Genes: Hneap_1487 (D0L0U6)
  dTDP-4-dehydro-6-deoxy-alpha-D-glucose = dTDP-4-dehydro-beta-L-rhamnose [RHEA:16969]
Member: dTDP-4-dehydrorhamnose reductase (EC 1.1.1.133). Genes: Hneap_1488 (D0L0U7)
  dTDP-beta-L-rhamnose + NADP(+) = dTDP-4-dehydro-beta-L-rhamnose + NADPH + H(+) [RHEA:21796]
